Menaquinone biosynthesis in Pseudazoarcus pumilus SY39

Genome GCF_002872475.1 (Betaproteobacteria); 5 of 12 orthologous groups present.

- MenH, 2-succinyl-6-hydroxy-2,4-cyclohexadiene-1-carboxylate synthase (COG0596; EC 4.2.99.20): C0099_RS00520 (WP_102245623.1, 270 aa), C0099_RS01675 (WP_102245831.1, 332 aa), C0099_RS07530 (WP_102248426.1, 295 aa), C0099_RS08115 (WP_102246964.1, 251 aa), C0099_RS10275 (WP_102247330.1, 292 aa), C0099_RS14985 (WP_102248175.1, 238 aa)
- MenE/FadK, O-succinylbenzoic acid-CoA ligase (COG0318; EC 6.2.1.26): C0099_RS04355 (WP_102246311.1, 529 aa), C0099_RS09880 (WP_102247276.1, 516 aa), C0099_RS14740 (WP_102248129.1, 505 aa)
- FadM, 1,4-dihydroxy-2-naphthoyl-CoA hydrolase (COG0824; EC 3.1.2.28): C0099_RS01905 (WP_102245874.1, 147 aa), C0099_RS13425 (WP_199797616.1, 173 aa)
- Add, 6-amino-6-deoxyfutalosine deaminase (COG1816; EC 3.5.4.40): C0099_RS15425 (WP_102248249.1, 337 aa)
- MtnN, Futalosine hydrolase (COG0775; EC 3.2.2.26): C0099_RS14060 (WP_102248006.1, 499 aa)
Not found in this genome: MenF (COG1169), MenD (COG1165), MenC (COG1441), MenB (COG0447), MenA (COG1575), MqnA (COG1427), MqnD (COG2107)
